PKC-gamma calcium signaling in ataxia
Mus musculus pathway, WikiPathways WP4760
This pathway was inferred from Homo sapiens pathway WP4760.gpml (WP4760_r140525) with a 95.0% conversion rate.
Classified as: pyramidal neuron; altered calcium homeostasis pathway; neurodegenerative disease; hereditary ataxia; Purkinje cell

PKC-gamma calcium-signaling pathway in Ataxia. 
Upon ligand binding, the mGluR1 receptor is followed by activation of Gq causing PLC-mediated hydrolysis of PIP2 into IP3 and DAG. Binding of IP3 to the IP3R1 induces Ca²⁺ release from the endoplasmic reticulum to the cytoplasm. This step is controlled by CAR8, which can inhibit binding of IP3 to the IP3R1. Simultaneous binding of Ca²⁺ to PKC-gamma C2 domain and of DAG to the C1 domain of PKC-gamma  induce translocation of PKC-gamma to the plasma membrane. There, the pseudosubstrate is released from the kinase domain, allowing phosphorylation of downstream target proteins, including GRIA1. PKC exerts an inhibitory effect on TRPC3 channel either directly through phosphorylation or indirectly. 
A rise of the intracellular calcium concentration can also be mediated by the voltage-gated Ca²⁺ channel Cav2.1 or TRPC3. Conversely, PMCA2 can efficiently remove Ca²⁺ from the cytoplasm.

Mutations:
* mGluR1 - Ataxia
* CA8: Ataxia
* IP3R1: spinocerebellar ataxia type 1,2,3 / 15,16 / 29
* PRKCG: spinocerebellar ataxia type 14 
* CACNA1A: spinocerebellar ataxia type 6
* TRPC3: spinocerebellar ataxia type 41
* ATP2B2: Ataxia

This pathway is based on fig 1B from Shimobayashi and Kapfhammer.

How the pathway is wired:
- Na⁺ is linked to Na⁺ [cerebellar purkinje cell] (catalysed by (Gria2, Gria1 {P}, Gria3, Gria4))
- Ligands binds Grm1
- Ca²⁺ is linked to Ca²⁺ [cerebellar purkinje cell] (catalysed by Cacna1a)
- Ca²⁺ is linked to Ca²⁺ [cerebellar purkinje cell] (catalysed by Trpc3 {P})
- PIP2 [cerebellar purkinje cell] => DAG [cerebellar purkinje cell] (catalysed by (Plcb1, Plcb2, Plcb3, Plcb4))
- PIP2 [cerebellar purkinje cell] => IP3 [cerebellar purkinje cell] (catalysed by (Plcb1, Plcb2, Plcb3, Plcb4))
- DAG [cerebellar purkinje cell] binds Prkcg {P} [cerebellar purkinje cell]
- Prkcg {P} [cerebellar purkinje cell] -> (Gria2, Gria1 {P}, Gria3, Gria4)
- Prkcg {P} [cerebellar purkinje cell] -| Trpc3 {P}
- IP3 [cerebellar purkinje cell] => PI(3,4,5)P3 [cerebellar purkinje cell]
- IP3 [cerebellar purkinje cell] binds Itpr1 [cerebellar purkinje cell]
- PI(3,4,5)P3 [cerebellar purkinje cell] -> Pdk1 [cerebellar purkinje cell]
- Pdk1 [cerebellar purkinje cell] -> Prkcg {P} [cerebellar purkinje cell]
- Ca²⁺ [cerebellar purkinje cell] is linked to Ca²⁺ (catalysed by Atp2b2)
- Ca²⁺ [cerebellar purkinje cell] binds Prkcg {P} [cerebellar purkinje cell]
- Ca²⁺ [ER] is linked to Ca²⁺ [cerebellar purkinje cell] (catalysed by Ryr3 [ER])
- Ca²⁺ [ER] is linked to Ca²⁺ [cerebellar purkinje cell] (catalysed by Itpr1 [cerebellar purkinje cell])

Also drawn, without a connecting line: (GNAQ, Gna11, Gna14, Gna15); Homer3 [cerebellar purkinje cell]; Car8 (Ca8) [cerebellar purkinje cell]; Ca²⁺ [ER]

Members (22): Gria2, Homer3, Ryr3, Trpc3, Gnaq, Grm1, Gria1, Cacna1a, Itpr1, Plcb1, Ca8, Prkcg, Pdk1, Plcb2, Plcb3, Plcb4, Gna11, Gna14, Gna15, Gria3, Gria4, Atp2b2

Compounds: Ligands, Na⁺, IP3, PI(3,4,5)P3, Ca²⁺, DAG, PIP2

Diagram labels: Cerebellar Purkinje cell
References:
- Shimobayashi E et al. (2018) Calcium Signaling, PKC Gamma, IP3R1 and CAR8 Link Spinocerebellar Ataxias and Purkinje Cell Dendritic Development. Curr Neuropharmacol. PMID 28554312